Organism: Schleiferia thermophila. Proteins placed by automatic annotation (unreviewed entries).

Member: ribonucleoside-diphosphate reductase (EC 1.17.4.1). Genes: DES35_10583 (A0A368ZYK5)
  a 2'-deoxyribonucleoside 5'-diphosphate + [thioredoxin]-disulfide + H2O = a ribonucleoside 5'-diphosphate + [thioredoxin]-dithiol [RHEA:23252]
Other members. Genes: DES35_10582 (A0A368ZYS6)

Pathway: DNA replication (genetic information processing) in Schleiferia thermophila.
